Pathway: Nucleocytoplasmic transport - Arvicanthis niloticus (African grass rat)
KEGG pathway anu03013
Organism: Arvicanthis niloticus (African grass rat) (Eukaryotes > Animals > Mammals > Rodents)
Projected from a reference pathway through KEGG orthologs, so not all of it need apply to this organism.
Class: Genetic Information Processing > Translation

The exchange of molecules between the nucleus and cytoplasm is mediated through nuclear pore complexes (NPCs) embedded in the nuclear envelope. The NPC is composed of highly conserved, distinct structural modules: the inner pore ring, the cytoplasmic and nuclear rings as well as the cytoplasmic filaments and the nuclear basket. Nuclear transport receptors (e.g. importins and exportins) mediate translocation of cargos through the NPC. Cargo proteins harbouring a nuclear export signal (NES) bind to exportins and Ran-GTP to form an export complex in the nucleoplasm. Nuclear export of bulk mRNA is provided by the non-karyopherin transport proteins TAP-p15 in a Ran-GTP-independent manner. Several EJC factors are known to function in mRNA export.

## Genes
Eef1a1 (117693306): elongation factor 1-alpha 1 [K03231]
Eef1a2 (117702983): elongation factor 1-alpha 2 [K03231]
Senp2 (117717730): sentrin-specific protease 2 isoform X1 [K03345; EC 3.4.22.68]
Nmd3 (117707225): 60S ribosomal export protein NMD3 [K07562]
Tpr (117716131): nucleoprotein TPR [K09291]
Ube2i (117709912): SUMO-conjugating enzyme UBC9 isoform X2 [K10577]
Sumo1 (117705970): small ubiquitin-related modifier 1 isoform X1 [K12160]
Sumo2 (117711785): small ubiquitin-related modifier 2 [K12160]
117712909: small ubiquitin-related modifier 2-like [K12160]
117722044: small ubiquitin-related modifier 2-like [K12160]
117722632: small ubiquitin-related modifier 2-like [K12160]
Sumo3 (117724785): small ubiquitin-related modifier 3 isoform X1 [K12160]
117724893: small ubiquitin-related modifier 1-like [K12160]
Ranbp2 (117724149): E3 SUMO-protein ligase RanBP2 isoform X1 [K12172; EC 2.3.2.-]
117724227: spliceosome RNA helicase DDX39B-like [K12812; EC 5.6.2.7]
117724228: spliceosome RNA helicase DDX39B-like [K12812; EC 5.6.2.7]
Ddx39b (117724319): spliceosome RNA helicase DDX39B [K12812; EC 5.6.2.7]
Acin1 (117705352): apoptotic chromatin condensation inducer in the nucleus [K12875]
117699672: RNA-binding protein 8A-like [K12876]
Rbm8a (117707704): RNA-binding protein 8A [K12876]
Magoh (117708236): protein mago nashi [K12877]
117715449: protein mago nashi [K12877]
Thoc1 (117719584): THO complex subunit 1 [K12878]
Thoc2 (117694180): THO complex subunit 2 [K12879]
Thoc3 (117714339): THO complex subunit 3 [K12880]
Alyref (117710111): THO complex subunit 4 [K12881]
Ncbp1 (117708491): nuclear cap-binding protein subunit 1 [K12882]
Ncbp2 (117717697): nuclear cap-binding protein subunit 2 [K12883]
Eif4a3 (117711376): eukaryotic initiation factor 4A-III [K13025; EC 5.6.2.7]
Pnn (117717040): pinin [K13114]
Snupn (143439366): snurportin-1 [K13151]
Srrm1 (117709192): serine/arginine repetitive matrix protein 1 [K13171]
117714966: serine/arginine repetitive matrix protein 1 [K13171]
Thoc5 (117712780): THO complex subunit 5 [K13174]
Thoc6 (117710582): THO complex subunit 6 [K13175]
Thoc7 (117706306): THO complex subunit 7 [K13176]
Sec13 (117715310): protein SEC13 homolog [K14004]
Nxt2 (117693990): NTF2-related export protein 1/2 [K14285]
Nxt1 (117703579): NTF2-related export protein 1/2 [K14285]
Xpot (143436252): exportin-T [K14288]
Xpo5 (117722215): exportin-5 [K14289]
Xpo1 (117712558): exportin-1 [K14290]
Phax (117720000): phosphorylated adapter RNA export protein [K14291]
Kpnb1 (117709964): importin subunit beta-1 [K14293]
Pym1 (117696445): partner of Y14 and mago isoform X1 [K14294]
Pym1 (143436385): partner of Y14 and mago [K14294]
Nup50 (117718611): nuclear pore complex protein Nup50 [K14295]
Nup153 (117713661): nuclear pore complex protein Nup153 [K14296]
Nup98 (117709252): nuclear pore complex protein Nup98-Nup96 [K14297]
Rae1 (117704078): mRNA export factor [K14298]
Seh1l (117719558): nucleoporin SEH1 isoform X2 [K14299]
Nup133 (117723426): nuclear pore complex protein Nup133 [K14300]
Nup107 (143436225): nuclear pore complex protein Nup107 [K14301]
Nup37 (117696365): nuclear pore complex protein Nup37 [K14302]
Nup160 (117703374): nuclear pore complex protein Nup160 [K14303]
Nup85 (117711838): nuclear pore complex protein Nup85 [K14304]
Nup43 (117700155): nuclear pore complex protein Nup43 [K14305]
Nup62 (117703612): nuclear pore complex protein Nup62 [K14306]
Nup58 (117706193): nucleoporin p58/p45 [K14307]
Nup54 (117699725): nucleoporin p54 isoform X1 [K14308]
Nup54 (143439858): nuclear pore complex protein Nup54 [K14308]
Nup93 (117723379): nuclear pore complex protein Nup93 [K14309]
Nup205 (117720535): nuclear pore complex protein Nup205 [K14310]
Nup188 (117702655): nuclear pore complex protein Nup188 [K14311]
Nup155 (117723860): nuclear pore complex protein Nup155 [K14312]
Nup35 (117704640): nuclear pore complex protein Nup53 [K14313]
Nup210l (117706698): nuclear pore complex protein Nup210 [K14314]
Nup210 (117714638): nuclear pore complex protein Nup210 [K14314]
Ndc1 (117709357): nucleoporin NDC1 [K14315]
117697687: nuclear envelope pore membrane protein POM 121 [K14316]
Pom121l2 (117714215): nuclear pore complex protein Nup121 [K14316]
143437899: nuclear pore complex protein Nup121 [K14316]
Nup214 (117703376): nuclear pore complex protein Nup214 [K14317]
Nup88 (117710081): nuclear pore complex protein Nup88 [K14318]
Rangap1 (117718832): Ran GTPase-activating protein 1 [K14319]
Aaas (117719156): aladin [K14320]
Nup42 (117720347): nucleoporin-like protein 2 [K14321]
Casc3 (117710834): protein CASC3 [K14323]
Sap18 (117706222): histone deacetylase complex subunit SAP18 [K14324]
Rnps1 (117710733): RNA-binding protein with serine-rich domain 1 [K14325]
Upf1 (117721268): regulator of nonsense transcripts 1 isoform X1 [K14326; EC 5.6.2.5, 5.6.2.3]
Upf2 (117713691): regulator of nonsense transcripts 2 [K14327]
Upf3b (117694803): regulator of nonsense transcripts 3 [K14328]
Upf3a (117721766): regulator of nonsense transcripts 3 [K14328]
Kpna6 (117709207): importin subunit alpha-6/7 [K15042]
Kpna5 (117724773): importin subunit alpha-6/7 [K15042]
Kpna2 (117711111): importin subunit alpha-1/8 [K15043]
Kpna7 (143438260): importin subunit alpha-1/8 [K15043]
Tnpo3 (117720398): transportin-3 [K15436]
Cse1l (117703321): exportin-2 (importin alpha re-exporter) [K18423]
Xpo7 (117705224): exportin-7 [K18460]
117723146: ATP-dependent RNA helicase DDX19B [K18655; EC 5.6.2.7]
117723513: ATP-dependent RNA helicase DDX19A [K18655; EC 5.6.2.7]
Gle1 (117703563): nucleoporin GLE1 [K18723]
Tnpo2 (117723252): transportin-2 [K18727]
Tnpo1 (117700566): transportin-1 isoform X1 [K18752]
Tnpo1 (143440444): transportin-1 [K18752]
Ipo8 (117714864): importin-8 [K18755]
Ipo4 (117704925): importin-4 [K20221]
Ipo5 (117705085): importin-5 [K20222]
Ipo7 (117705429): importin-7 [K20223]
Ipo9 (117715994): importin-9 [K20224]
Tmem33 (117712531): transmembrane protein 33 isoform X1 [K20724]
Kpna3 (117705351): importin subunit alpha-4/3 [K23583]
Kpna4 (117706864): importin subunit alpha-4/3 [K23583]
Kpna1 (117717706): importin subunit alpha-5 [K23940]
Ahctf1 (117721451): protein ELYS [K25129]
Ipo11 (117723888): importin-11 [K25201]
Xpo4 (117705987): exportin-4 [K25203]
Xpo6 (117704531): exportin-6 [K25204]
